EMBL GEMs Nonomuraea pusilla DSM 43357: Pyruvate metabolism
Organism: Nonomuraea pusilla DSM 43357
12 reactions and 17 genes.
The model file names no subsystems; reactions are grouped by the subsystem or pathway that their identifiers have in BiGG, VMH, KEGG or MetaCyc, so a group may be only a fragment of its pathway.

reaction | equation | compartment | EC | gene rule | PMID
Acetate kinase | Acetate + ATP <=> Acetyl phosphate + ADP | cytosol | 2.7.2.15 | WP_091101468.1 | -
Acetyl-CoA synthetase | Acetate + ATP + CoA => Acetyl-CoA + AMP + Diphosphate | cytosol | 6.2.1.1 | WP_055504568.1 or WP_055506690.1 or WP_082534625.1 | -
Acetaldehyde dehydrogenase (acetylating) | Acetaldehyde + CoA + NAD+ <=> Acetyl-CoA + H+ + NADH | cytosol | 1.2.1.10 | WP_055501116.1 or WP_055502914.1 | -
Aldose reductase (acetol) | Acetol + H+ + NADPH => (S)-Propane-1,2-diol + NADP+ | cytosol | - | - | -
Lactate racemase | L-Lactate <=> D-Lactate | cytosol | 5.1.2.1 | - | -
D-Lactaldehyde NAD+ oxidoreductase (glutathione-formylating) | Reduced glutathione + D-Lactaldehyde + NAD+ <=> H+ + (R)-S-Lactoylglutathione + NADH | cytosol | - | WP_055502466.1 | -
Oxaloacetate decarboxylase | H+ + Oxaloacetate => CO2 + Pyruvate | cytosol | 4.1.1.3 | WP_055502750.1 | -
Pyruvate formate lyase | CoA + Pyruvate => Acetyl-CoA + Formate | cytosol | 2.3.1.54 | WP_055509263.1 or (WP_055509263.1 and WP_091105492.1) | -
Pyruvate flavodoxin oxidoreductase | CoA + H+ + Pyruvate + Flavodoxin (oxidized) - obsolete => Acetyl-CoA + CO2 + Flavodoxin (reduced) - obsolete | cytosol | 1.2.7.-, 1.2.7.1 | WP_055501046.1 and WP_055507833.1 | -
Pyruvate decarboxylase | H+ + Pyruvate => Acetaldehyde + CO2 | cytosol | 4.1.1.1 | WP_091104138.1 | -
Alcohol dehydrogenase  reverse rxn  acetaldehyde   ethanol | Acetaldehyde + H+ + NADH => Ethanol + NAD+ | cytosol | 1.1.1.71 | WP_055501166.1 or WP_055505695.1 or WP_091103174.1 | -
Alcohol dehydrogenase (ethanol) | Ethanol + NAD+ <=> Acetaldehyde + H+ + NADH | cytosol | 1.1.1.71 | WP_055501166.1 or WP_055502466.1 or WP_055505695.1 or WP_091098487.1 or WP_091103174.1 or WP_091104138.1 | -